Organism: Vigna unguiculata

Inferred computationally, by protein orthology, from the curated rice pathway; names of forms and residue numbers follow that pathway's proteins.

Steps (the source gives no order):

Step 1: Formation of L-Gln from L-Glu in cytosol
Inputs: NH3 + ATP + L-Glu
Outputs: ADP + L-Gln + Pi
Compartment: cytosol
Catalyst: Homologues of glutamate-ammonia ligase, glutamine synthetase activity (EC 6.3.1.2)
Where:
  L-Glu = L-glutamate(1-)
  L-Gln = L-glutamine zwitterion
  Homologues of glutamate-ammonia ligase = any of Vigun04g034200.v1.2, Vigun08g143500.v1.2
Leads on, in another pathway, to: L-glutamine+2-oxaloglutarate+ 2 reduced ferredoxins->2 L-glutamate+2 oxidized ferredoxins; glutamate synthesis (NADH dependent) plastidic

Step 2: Formation of L-Gln from L-Glu in plastid
Inputs: ATP + L-Glu + NH3
Outputs: ADP + L-Gln + Pi
Compartment: plastid stroma
Catalyst: Vigun06g169000.v1.2, glutamine synthetase activity (EC 6.3.1.2)
Leads on, in another pathway, to: Conversion of L-Gln to L-Glu catalyzed by NADH-GOGAT; Conversion of L-Gln to L-Glu catalyzed by Fd-GOGAT

Members (3): Vigun04g034200.v1.2, Vigun06g169000.v1.2, Vigun08g143500.v1.2

Name of the pathway: Glutamine biosynthesis I
Plant Reactome R-VUN-1119293; GO: L-glutamine biosynthetic process (GO:1901704)

Part of: Amino acid biosynthesis